Chorismate biosynthesis in Sideroxydans lithotrophicus ES-1

Class: Metabolic intermediate biosynthesis. Proteins placed by automatic annotation (unreviewed entries).

Sub-pathway: chorismate from D-erythrose 4-phosphate and phosphoenolpyruvate
Step 2 of 7: 3-dehydroquinate synthase (EC 4.2.3.4); shikimate kinase (EC 2.7.1.71). Genes: aroK (Slit_0113, D5CTP9)
  7-phospho-2-dehydro-3-deoxy-D-arabino-heptonate = 3-dehydroquinate + phosphate [RHEA:21968]
  shikimate + ATP = 3-phosphoshikimate + ADP + H(+) [RHEA:13121]
Step 3 of 7: 3-dehydroquinate dehydratase (EC 4.2.1.10). Genes: aroQ (Slit_2853, D5CPT3)
  3-dehydroquinate = 3-dehydroshikimate + H2O [RHEA:21096]
Step 4 of 7: shikimate dehydrogenase (NADP(+)) (EC 1.1.1.25). Genes: aroE (Slit_0482, D5CMA9)
  shikimate + NADP(+) = 3-dehydroshikimate + NADPH + H(+) [RHEA:17737]
Step 6 of 7: 3-phosphoshikimate 1-carboxyvinyltransferase (EC 2.5.1.19). Genes: aroA (Slit_2061, D5CTX7)
  3-phosphoshikimate + phosphoenolpyruvate = 5-O-(1-carboxyvinyl)-3-phosphoshikimate + phosphate [RHEA:21256]
Step 7 of 7: chorismate synthase (EC 4.2.3.5). Genes: aroC (Slit_0339, D5CLJ3)
  5-O-(1-carboxyvinyl)-3-phosphoshikimate = chorismate + phosphate [RHEA:21020]
